A KEGG organism pathway
Organism: Mycobacterium adipatum (Prokaryotes > Bacteria > Actinomycetota > Mycobacterium)
The steps and any description are KEGG's general ones. This genome's genes are matched to them by orthology.
Only part of this genome's gene assignments is listed here.

Genes
- A7U43_09025: exodeoxyribonuclease III [K01142; EC 3.1.11.2]
- A7U43_26875: exodeoxyribonuclease III [K01142; EC 3.1.11.2]
- A7U43_25470: deoxyribonuclease IV [K01151; EC 3.1.21.2]
- A7U43_09920: 3-methyladenine DNA glycosylase [K01246; EC 3.2.2.20]
- A7U43_20545: DNA ligase (NAD(+)) LigA [K01972; EC 6.5.1.2]
- A7U43_14160: DNA polymerase I [K02335; EC 2.7.7.7]
- A7U43_06435: adenine glycosylase [K03575; EC 3.2.2.31]
- A7U43_20300: uracil-DNA glycosylase [K03648; EC 3.2.2.27]
- A7U43_14505: 3-methyladenine DNA glycosylase [K03652; EC 3.2.2.21]
- A7U43_11935: DNA glycosylase [K05522; EC 3.2.2.-, 4.2.99.18]
- A7U43_23460: DNA glycosylase [K05522; EC 3.2.2.-, 4.2.99.18]
- A7U43_20095: DNA-formamidopyrimidine glycosylase [K10563; EC 3.2.2.23, 4.2.99.18]
- A7U43_24505: DNA lyase [K10563; EC 3.2.2.23, 4.2.99.18]
- A7U43_05980: endonuclease III [K10773; EC 3.2.2.-, 4.2.99.18]
- A7U43_10755: DNA-3-methyladenine glycosylase [K13529; EC 3.2.2.21]
- A7U43_10190: hypothetical protein [K21929; EC 3.2.2.27]

The pathway described above: Base excision repair - Mycobacterium adipatum
KEGG pathway madi03410
Class: Genetic Information Processing > Replication and repair
